RNA biosynthesis > RNA polymerase III-dependent transcription > TFIIIe transcription factor complex
Chondrus crispus, MapMan bin assignment (Mercator4 X4, Ensembl Plants 39)

Identifier: 15.4.5
Parent bin: RNA biosynthesis > RNA polymerase III-dependent transcription
Child terms with annotated genes: RNA biosynthesis > RNA polymerase III-dependent transcription > TFIIIe transcription factor complex > RPC82 component (1); RNA biosynthesis > RNA polymerase III-dependent transcription > TFIIIe transcription factor complex > RPC34 component (1)

RNA biosynthesis > RNA polymerase III-dependent transcription > TFIIIe transcription factor complex > RPC82 component (1):
CHC_T00003816001

RNA biosynthesis > RNA polymerase III-dependent transcription > TFIIIe transcription factor complex > RPC34 component (1):
- CHC_T00004684001 (hypothetical protein)
